EMBL GEMs Arcobacter anaerophilus IR 1: Arginine and proline metabolism
Organism: Arcobacter anaerophilus IR 1
25 reactions and 22 genes.
The model file names no subsystems; reactions are grouped by the subsystem or pathway that their identifiers have in BiGG, VMH, KEGG or MetaCyc, so a group may be only a fragment of its pathway.

- 4-Aminobutanoate + 2-Oxoglutarate → L-Glutamate + Succinic semialdehyde in the cytosol. 4-aminobutyrate transaminase (EC 2.6.1.19), encoded by WP_044418738.1.
- Acetyl-CoA + L-Glutamate → N-Acetyl-L-glutamate + CoA + H+ in the cytosol. N-acetylglutamate synthase (EC 2.3.1.1), encoded by WP_044418083.1 or WP_084593285.1.
- N-Acetyl-L-glutamate + ATP → N-Acetyl-L-glutamyl 5-phosphate + ADP in the cytosol. Acetylglutamate kinase (EC 2.7.2.8), encoded by WP_044416349.1.
- N-Acetyl-L-glutamate 5-semialdehyde + NADP+ + Phosphate ⇌ N-Acetyl-L-glutamyl 5-phosphate + H+ + NADPH in the cytosol. N-acetyl-g-glutamyl-phosphate reductase (EC 1.2.1.38), encoded by WP_044415765.1.
- N2-Acetyl-L-ornithine + 2-Oxoglutarate ⇌ N-Acetyl-L-glutamate 5-semialdehyde + L-Glutamate in the cytosol. Acetylornithine transaminase (EC 2.6.1.11), encoded by WP_044417179.1.
- N-Acetyl-L-glutamate 5-semialdehyde + H2O → Acetate + L-Glutamate 5-semialdehyde in the cytosol. N-acetylornithine deacetylase, no gene assigned.
- L-Glutamate 5-semialdehyde → 1-Pyrroline-5-carboxylate + H+ + H2O in the cytosol. L-glutamate 5-semialdehyde dehydratase (spontaneous), spontaneous (no gene).
- 1-Pyrroline-5-carboxylate + 2 H2O + NAD+ → L-Glutamate + H+ + NADH in the cytosol. 1-pyrroline-5-carboxylate dehydrogenase (EC 1.5.1.12), encoded by WP_044417961.1.
- ATP + L-Glutamate → ADP + L-Glutamate 5-phosphate in the cytosol. Glutamate 5-kinase (EC 2.7.2.11), encoded by WP_044417804.1.
- L-Glutamate 5-phosphate + H+ + NADPH → L-Glutamate 5-semialdehyde + NADP+ + Phosphate in the cytosol. Glutamate-5-semialdehyde dehydrogenase (EC 1.2.1.41), encoded by WP_044419091.1.
- 1-Pyrroline-5-carboxylate + 2 H+ + NADPH → NADP+ + L-Proline in the cytosol. Pyrroline-5-carboxylate reductase (EC 1.5.1.2), encoded by WP_044415888.1.
- FAD + L-Proline → 1-Pyrroline-5-carboxylate + FADH2 + H+ in the cytosol. Proline dehydrogenase (EC 1.5.99.8), encoded by WP_044417961.1.
- 1-Pyrroline-5-carboxylate + 2 H+ + NADH → NAD+ + L-Proline in the cytosol. Pyrroline-5-carboxylate reductase(nadh) (EC 1.5.99.8), encoded by WP_044415888.1.
- H2O + NAD+ + Succinic semialdehyde → 2 H+ + NADH + Succinate in the cytosol. Succinate-semialdehyde dehydrogenase (NAD) (EC 1.2.1.24), encoded by WP_044417281.1.
- H2O + NADP+ + Succinic semialdehyde → 2 H+ + NADPH + Succinate in the cytosol. Succinate-semialdehyde dehydrogenase (NADP) (EC 1.2.1.79), encoded by WP_044414718.1 or WP_044417281.1.
- 2 ATP + L-Glutamine + H2O + Bicarbonate → 2 ADP + Carbamoyl phosphate + L-Glutamate + 2 H+ + Phosphate in the cytosol. Carbamoyl-phosphate synthase (glutamine-hydrolysing) (EC 6.3.5.5), encoded by WP_044415163.1 and WP_044418932.1.
- Carbamoyl phosphate + Ornithine ⇌ L-Citrulline + H+ + Phosphate in the cytosol. Ornithine carbamoyltransferase (EC 2.1.3.3), encoded by WP_044414895.1.
- L-Aspartate + ATP + L-Citrulline → AMP + N(omega)-(L-Arginino)succinate + H+ + Diphosphate in the cytosol. Argininosuccinate synthase (EC 6.3.4.5), encoded by WP_044414920.1 or WP_044416034.1.
- N(omega)-(L-Arginino)succinate ⇌ L-Arginine + Fumarate in the cytosol. Argininosuccinate lyase (EC 4.3.2.1), encoded by WP_044415773.1.
- L-Arginine + H+ → Agmatine + CO2 in the cytosol. Arginine decarboxylase (EC 4.1.1.19), encoded by WP_044418422.1.
- Agmatine + H2O → Putrescine + Urea in the cytosol. Agmatinase (EC 3.5.3.11), encoded by WP_044415289.1.
- 2-Oxoglutarate + Putrescine → 4-Aminobutanal + L-Glutamate in the cytosol. Putrescine Transaminase (EC 2.6.1.82), no gene assigned.
- Ornithine → Ammonium + L-Proline in the cytosol. Ornithine cyclodeaminase (EC 4.3.1.12), encoded by WP_044414719.1.
- Glutathionylspermidine + H2O → Reduced glutathione + Spermidine in the cytosol. Glutathionylspermidine amidase (EC 3.5.1.-, 3.5.1.78), encoded by WP_044418562.1.
- ATP + Reduced glutathione + Spermidine → ADP + Glutathionylspermidine + H+ + Phosphate in the cytosol. Glutathionylspermidine synthetase (EC 6.3.1.8, 6.3.1.9), encoded by WP_044418562.1.

Genes: WP_044418738.1, WP_044416349.1, WP_044418083.1, WP_084593285.1, WP_044417179.1, WP_044415289.1, WP_044415765.1, WP_044418422.1, WP_044415773.1, WP_044414920.1, WP_044416034.1, WP_044415163.1, WP_044418932.1, WP_044419091.1, WP_044417804.1, WP_044418562.1, WP_044414895.1, WP_044414719.1, WP_044417961.1, WP_044415888.1, WP_044417281.1, WP_044414718.1